Peptidoglycan biosynthesis in Sphingomonas melonis

Class: Cell wall biogenesis. Proteins placed by automatic annotation (unreviewed entries).

Member: D-alanine--D-alanine ligase (EC 6.3.2.4). Genes: ddl (HD841_002469, A0A7Y9FPB9)
  2 D-alanine + ATP = D-alanyl-D-alanine + ADP + phosphate + H(+) [RHEA:11224]
Member: UDP-N-acetylmuramate dehydrogenase (EC 1.3.1.98). Genes: murB (HD841_002468, A0A7Y9FNQ7)
  UDP-N-acetyl-alpha-D-muramate + NADP(+) = UDP-N-acetyl-3-O-(1-carboxyvinyl)-alpha-D-glucosamine + NADPH + H(+) [RHEA:12248]
Member: glutamate racemase (EC 5.1.1.3). Genes: murI (HD841_000633, A0A7Y9K1F2)
  L-glutamate = D-glutamate [RHEA:12813]
Member: UDP-N-acetylmuramoyl-L-alanine--D-glutamate ligase (EC 6.3.2.9). Genes: murD (HD841_002463, A0A7Y9K281)
  UDP-N-acetyl-alpha-D-muramoyl-L-alanine + D-glutamate + ATP = UDP-N-acetyl-alpha-D-muramoyl-L-alanyl-D-glutamate + ADP + phosphate + H(+) [RHEA:16429]
Member: UDP-N-acetylglucosamine 1-carboxyvinyltransferase (EC 2.5.1.7). Genes: murA (HD841_000338, A0A7Y9FJN9)
  phosphoenolpyruvate + UDP-N-acetyl-alpha-D-glucosamine = UDP-N-acetyl-3-O-(1-carboxyvinyl)-alpha-D-glucosamine + phosphate [RHEA:18681]
Member: UDP-N-acetylmuramate--L-alanine ligase (EC 6.3.2.8). Genes: murC (HD841_002466, A0A7Y9FNS2)
  UDP-N-acetyl-alpha-D-muramate + L-alanine + ATP = UDP-N-acetyl-alpha-D-muramoyl-L-alanine + ADP + phosphate + H(+) [RHEA:23372]
Member: UDP-N-acetylmuramoyl-L-alanyl-D-glutamate--2,6-diaminopimelate ligase (EC 6.3.2.13). Genes: murE (HD841_002460, A0A7Y9K188)
  UDP-N-acetyl-alpha-D-muramoyl-L-alanyl-D-glutamate + meso-2,6-diaminopimelate + ATP = UDP-N-acetyl-alpha-D-muramoyl-L-alanyl-gamma-D-glutamyl-meso-2,6-diaminopimelate + ADP + phosphate + H(+) [RHEA:23676]
Member: peptidoglycan glycosyltransferase (EC 2.4.99.28). Genes: HD841_000189 (A0A7Y9FJE6), HD841_000146 (A0A7Y9FJX2), HD841_000417 (A0A7Y9FK80), HD841_002391 (A0A7Y9FNM8), mrdB (HD841_002086, A0A7Y9K1V1), mtgA (HD841_003266, A0A7Y9K1X8)
  [GlcNAc-(1->4)-Mur2Ac(oyl-L-Ala-gamma-D-Glu-L-Lys-D-Ala-D-Ala)](n)-di-trans,octa-cis-undecaprenyl diphosphate + beta-D-GlcNAc-(1->4)-Mur2Ac(oyl-L-Ala-gamma-D-Glu-L-Lys-D-Ala-D-Ala)-di-trans,octa-cis-undecaprenyl diphosphate = [GlcNAc-(1->4)-Mur2Ac(oyl-L-Ala-gamma-D-Glu-L-Lys-D-Ala-D-Ala)](n+1)-di-trans,octa-cis-undecaprenyl diphosphate + di-trans,octa-cis-undecaprenyl diphosphate + H(+) [RHEA:23708]
Member: UDP-N-acetylmuramoyl-tripeptide--D-alanyl-D-alanine ligase (EC 6.3.2.10). Genes: murF (HD841_002461, A0A7Y9K355)
  D-alanyl-D-alanine + UDP-N-acetyl-alpha-D-muramoyl-L-alanyl-gamma-D-glutamyl-meso-2,6-diaminopimelate + ATP = UDP-N-acetyl-alpha-D-muramoyl-L-alanyl-gamma-D-glutamyl-meso-2,6-diaminopimeloyl-D-alanyl-D-alanine + ADP + phosphate + H(+) [RHEA:28374]
Member: phospho-N-acetylmuramoyl-pentapeptide-transferase (EC 2.7.8.13). Genes: mraY (HD841_002462, A0A7Y9K3S6)
  UDP-N-acetyl-alpha-D-muramoyl-L-alanyl-gamma-D-glutamyl-meso-2,6-diaminopimeloyl-D-alanyl-D-alanine + di-trans,octa-cis-undecaprenyl phosphate = di-trans,octa-cis-undecaprenyl diphospho-N-acetyl-alpha-D-muramoyl-L-alanyl-D-glutamyl-meso-2,6-diaminopimeloyl-D-alanyl-D-alanine + UMP [RHEA:28386]
Member: undecaprenyldiphospho-muramoylpentapeptide beta-N-acetylglucosaminyltransferase (EC 2.4.1.227). Genes: murG (HD841_002465, A0A7Y9FNR9)
  di-trans,octa-cis-undecaprenyl diphospho-N-acetyl-alpha-D-muramoyl-L-alanyl-D-glutamyl-meso-2,6-diaminopimeloyl-D-alanyl-D-alanine + UDP-N-acetyl-alpha-D-glucosamine = di-trans,octa-cis-undecaprenyl diphospho-[N-acetyl-alpha-D-glucosaminyl-(1->4)]-N-acetyl-alpha-D-muramoyl-L-alanyl-D-glutamyl-meso-2,6-diaminopimeloyl-D-alanyl-D-alanine + UDP + H(+) [RHEA:31227]
Other members. Genes: HD841_001673 (A0A7Y9FMH5), HD841_001562 (A0A7Y9FMT0), HD841_002607 (A0A7Y9FP14), HD841_003303 (A0A7Y9FQA2), HD841_003751 (A0A7Y9FRL7), murJ (HD841_004112, A0A7Y9FRQ4), HD841_000872 (A0A7Y9JZT2)
